Organism: Eutypa lata UCREL1. Proteins placed by automatic annotation (unreviewed entries).

Sub-pathway: D-glyceraldehyde 3-phosphate and acetaldehyde from 2-deoxy-alpha-D-ribose 1-phosphate
Step 2 of 2: deoxyribose-phosphate aldolase (EC 4.1.2.4). Genes: UCREL1_11313 (M7T548)
  2-deoxy-D-ribose 5-phosphate = D-glyceraldehyde 3-phosphate + acetaldehyde [RHEA:12821]

Pathway: 2-deoxy-D-ribose 1-phosphate degradation (carbohydrate degradation) in Eutypa lata UCREL1.
